AGORA2 Proteus vulgaris MGYG HGUT 02516: Respiration
Organism: Proteus vulgaris MGYG HGUT 02516
20 reactions and 23 genes.
Reactions are grouped by the subsystem they have in other AGORA2 strains.

- ADP [cytoplasm] + 4 H+ [periplasm] + phosphate [cytoplasm] -> ATP [cytoplasm] + H2O [cytoplasm] + 3 H+ [cytoplasm]. ATP synthase (four protons for one ATP), periplasmatic, no gene assigned.
- 2 H+ [cytoplasm] + 0.5 O2 [cytoplasm] + Ubiquinol-8 [cytoplasm] -> H2O [cytoplasm] + 2 H+ [periplasm] + Ubiquinone-8 [cytoplasm]. cytochrome oxidase bd (ubiquinol-8: 2 protons), periplasmatic, no gene assigned.
- Formate [cytoplasm] + 3 H+ [cytoplasm] + Ubiquinone-8 [cytoplasm] -> CO2 [cytoplasm] + 2 H+ [periplasm] + Ubiquinol-8 [cytoplasm]. formate dehydrogenase (quinone-8: 2 protons), periplasmatic, no gene assigned.
- Reduced ferredoxin + NADP+ <-> Oxidized ferredoxin + H+ + NADPH in the cytoplasm. ferredoxin oxidoreductase (EC 1.18.1.2), encoded by Proteus_vulgaris_MGYG_HGUT_02516__.RAST.CDS.3115.
- Hydrogen [cytoplasm] + 2 H+ [cytoplasm] + Ubiquinone-8 [cytoplasm] -> 2 H+ [periplasm] + Ubiquinol-8 [cytoplasm]. hydrogenase (ubiquinone-8: 2 protons), periplasmatic, no gene assigned.
- H+ + NADH + Ubiquinone-8 -> NAD+ + Ubiquinol-8 in the cytoplasm. NADH dehydrogenase (ubiquinone-8 ) (EC 1.6.5.3), encoded by Proteus_vulgaris_MGYG_HGUT_02516__.RAST.CDS.1147.
- 4.5 H+ [cytoplasm] + NADH [cytoplasm] + Ubiquinone-8 [cytoplasm] -> 3.5 H+ [periplasm] + NAD+ [cytoplasm] + Ubiquinol-8 [cytoplasm]. NADH dehydrogenase (ubiquinone-8 & 3.5 protons), periplasmatic, no gene assigned.
- 2 H+ [cytoplasm] + Nitrate [cytoplasm] + Ubiquinol-8 [cytoplasm] -> H2O [cytoplasm] + 2 H+ [periplasm] + Nitrite [cytoplasm] + Ubiquinone-8 [cytoplasm]. Nitrate reductase (Ubiquinol-8), periplasmatic, no gene assigned.
- 5 H+ + 3 NADH + Nitrite -> 2 H2O + 3 NAD+ + Ammonium in the cytoplasm. nitrite Reductase (NADH) (EC 1.7.1.15), encoded by unknown gene and Proteus_vulgaris_MGYG_HGUT_02516__.RAST.CDS.549 and Proteus_vulgaris_MGYG_HGUT_02516__.RAST.CDS.550.
- 5 H+ + 3 NADPH + Nitrite -> 2 H2O + 3 NADP+ + Ammonium in the cytoplasm. Nitrite reductase (NADP) (EC 1.7.1.4), encoded by Proteus_vulgaris_MGYG_HGUT_02516__.RAST.CDS.549 or Proteus_vulgaris_MGYG_HGUT_02516__.RAST.CDS.550.
- 2 H+ [cytoplasm] + Menaquinol 8 [cytoplasm] + 0.5 O2 [cytoplasm] -> H2O [cytoplasm] + 2 H+ [periplasm] + Menaquinone 8 [cytoplasm]. cytochrome oxidase bd (menaquinol-8: 2 protons), periplasmatic, no gene assigned.
- Hydrogen [cytoplasm] + 2 H+ [cytoplasm] + Menaquinone 8 [cytoplasm] -> 2 H+ [periplasm] + Menaquinol 8 [cytoplasm]. Hydrogenase (menaquinone8: 2 protons), periplasmatic, no gene assigned.
- Dimethyl sulfoxide + Menaquinol 8 -> Dimethyl sulfide + H2O + Menaquinone 8 in the cytoplasm. Dimethyl sulfoxide reductase (Menaquinol 8) (EC 1.8.5.3), encoded by (Proteus_vulgaris_MGYG_HGUT_02516__.RAST.CDS.700 or Proteus_vulgaris_MGYG_HGUT_02516__.RAST.CDS.2228 or Proteus_vulgaris_MGYG_HGUT_02516__.RAST.CDS.735 or Proteus_vulgaris_MGYG_HGUT_02516__.RAST.CDS.1076 or Proteus_vulgaris_MGYG_HGUT_02516__.RAST.CDS.2878 or Proteus_vulgaris_MGYG_HGUT_02516__.RAST.CDS.202) and (Proteus_vulgaris_MGYG_HGUT_02516__.RAST.CDS.2877 or Proteus_vulgaris_MGYG_HGUT_02516__.RAST.CDS.2229 or Proteus_vulgaris_MGYG_HGUT_02516__.RAST.CDS.699 or Proteus_vulgaris_MGYG_HGUT_02516__.RAST.CDS.203 or Proteus_vulgaris_MGYG_HGUT_02516__.RAST.CDS.1075 or Proteus_vulgaris_MGYG_HGUT_02516__.RAST.CDS.736) and (Proteus_vulgaris_MGYG_HGUT_02516__.RAST.CDS.2879 or Proteus_vulgaris_MGYG_HGUT_02516__.RAST.CDS.701 or Proteus_vulgaris_MGYG_HGUT_02516__.RAST.CDS.2227 or Proteus_vulgaris_MGYG_HGUT_02516__.RAST.CDS.201 or Proteus_vulgaris_MGYG_HGUT_02516__.RAST.CDS.734).
- H+ + Menaquinone 8 + NADH -> Menaquinol 8 + NAD+ in the cytoplasm. NADH dehydrogenase (menaquinone-8 & 0 protons) (EC 1.6.5.3), encoded by Proteus_vulgaris_MGYG_HGUT_02516__.RAST.CDS.1147.
- 2 H+ [cytoplasm] + Menaquinol 8 [cytoplasm] + Nitrate [cytoplasm] -> H2O [cytoplasm] + 2 H+ [periplasm] + Menaquinone 8 [cytoplasm] + Nitrite [cytoplasm]. Nitrate reductase (Menaquinol-8), periplasmatic, no gene assigned.
- H+ + Menaquinol 8 + Trimethylamine N-oxide -> H2O + Menaquinone 8 + trimethylamine in the cytoplasm. Trimethylamine N-oxide reductase (menaquinol 8) (EC 1.6.6.9), encoded by (Proteus_vulgaris_MGYG_HGUT_02516__.RAST.CDS.2229 or Proteus_vulgaris_MGYG_HGUT_02516__.RAST.CDS.2877 or Proteus_vulgaris_MGYG_HGUT_02516__.RAST.CDS.736 or Proteus_vulgaris_MGYG_HGUT_02516__.RAST.CDS.1075 or Proteus_vulgaris_MGYG_HGUT_02516__.RAST.CDS.203 or Proteus_vulgaris_MGYG_HGUT_02516__.RAST.CDS.699) and (Proteus_vulgaris_MGYG_HGUT_02516__.RAST.CDS.734 or Proteus_vulgaris_MGYG_HGUT_02516__.RAST.CDS.201 or Proteus_vulgaris_MGYG_HGUT_02516__.RAST.CDS.2227 or Proteus_vulgaris_MGYG_HGUT_02516__.RAST.CDS.2879 or Proteus_vulgaris_MGYG_HGUT_02516__.RAST.CDS.701) and (Proteus_vulgaris_MGYG_HGUT_02516__.RAST.CDS.202 or Proteus_vulgaris_MGYG_HGUT_02516__.RAST.CDS.2878 or Proteus_vulgaris_MGYG_HGUT_02516__.RAST.CDS.1076 or Proteus_vulgaris_MGYG_HGUT_02516__.RAST.CDS.735 or Proteus_vulgaris_MGYG_HGUT_02516__.RAST.CDS.2228 or Proteus_vulgaris_MGYG_HGUT_02516__.RAST.CDS.700).
- 2-Demethylmenaquinol 8 + Dimethyl sulfoxide -> 2-Demethylmenaquinone 8 + Dimethyl sulfide + H2O in the cytoplasm. Dimethyl sulfoxide reductase (Demethylmenaquinol 8) (EC 1.8.5.3), encoded by (Proteus_vulgaris_MGYG_HGUT_02516__.RAST.CDS.735 or Proteus_vulgaris_MGYG_HGUT_02516__.RAST.CDS.2228 or Proteus_vulgaris_MGYG_HGUT_02516__.RAST.CDS.700 or Proteus_vulgaris_MGYG_HGUT_02516__.RAST.CDS.1076 or Proteus_vulgaris_MGYG_HGUT_02516__.RAST.CDS.2878 or Proteus_vulgaris_MGYG_HGUT_02516__.RAST.CDS.202) and (Proteus_vulgaris_MGYG_HGUT_02516__.RAST.CDS.2229 or Proteus_vulgaris_MGYG_HGUT_02516__.RAST.CDS.2877 or Proteus_vulgaris_MGYG_HGUT_02516__.RAST.CDS.1075 or Proteus_vulgaris_MGYG_HGUT_02516__.RAST.CDS.736 or Proteus_vulgaris_MGYG_HGUT_02516__.RAST.CDS.699 or Proteus_vulgaris_MGYG_HGUT_02516__.RAST.CDS.203) and (Proteus_vulgaris_MGYG_HGUT_02516__.RAST.CDS.201 or Proteus_vulgaris_MGYG_HGUT_02516__.RAST.CDS.734 or Proteus_vulgaris_MGYG_HGUT_02516__.RAST.CDS.701 or Proteus_vulgaris_MGYG_HGUT_02516__.RAST.CDS.2879 or Proteus_vulgaris_MGYG_HGUT_02516__.RAST.CDS.2227).
- 2-Demethylmenaquinone 8 + Hydrogen -> 2-Demethylmenaquinol 8 in the cytoplasm. Hydrogenase (Demethylmenaquinone-8: 2 protons) (EC 1.12.99.6), encoded by Proteus_vulgaris_MGYG_HGUT_02516__.RAST.CDS.2096 and Proteus_vulgaris_MGYG_HGUT_02516__.RAST.CDS.2093.
- 2-Demethylmenaquinol 8 + H+ + Trimethylamine N-oxide -> 2-Demethylmenaquinone 8 + H2O + trimethylamine in the cytoplasm. Trimethylamine N-oxide reductase (demethylmenaquinol 8) (EC 1.6.6.9), encoded by (Proteus_vulgaris_MGYG_HGUT_02516__.RAST.CDS.202 or Proteus_vulgaris_MGYG_HGUT_02516__.RAST.CDS.2878 or Proteus_vulgaris_MGYG_HGUT_02516__.RAST.CDS.1076 or Proteus_vulgaris_MGYG_HGUT_02516__.RAST.CDS.735 or Proteus_vulgaris_MGYG_HGUT_02516__.RAST.CDS.2228 or Proteus_vulgaris_MGYG_HGUT_02516__.RAST.CDS.700) and (Proteus_vulgaris_MGYG_HGUT_02516__.RAST.CDS.734 or Proteus_vulgaris_MGYG_HGUT_02516__.RAST.CDS.201 or Proteus_vulgaris_MGYG_HGUT_02516__.RAST.CDS.2227 or Proteus_vulgaris_MGYG_HGUT_02516__.RAST.CDS.2879 or Proteus_vulgaris_MGYG_HGUT_02516__.RAST.CDS.701) and (Proteus_vulgaris_MGYG_HGUT_02516__.RAST.CDS.2229 or Proteus_vulgaris_MGYG_HGUT_02516__.RAST.CDS.2877 or Proteus_vulgaris_MGYG_HGUT_02516__.RAST.CDS.736 or Proteus_vulgaris_MGYG_HGUT_02516__.RAST.CDS.1075 or Proteus_vulgaris_MGYG_HGUT_02516__.RAST.CDS.203 or Proteus_vulgaris_MGYG_HGUT_02516__.RAST.CDS.699).
- 2-Demethylmenaquinone 8 + H+ + NADH -> 2-Demethylmenaquinol 8 + NAD+ in the cytoplasm. NADH dehydrogenase (demethylmenaquinone-8 & 0 protons) (EC 1.6.5.3), encoded by Proteus_vulgaris_MGYG_HGUT_02516__.RAST.CDS.1147.